Archaeal ribosomal proteins in Haliovirga abyssi IC12

Genome GCF_030295325.1 (Fusobacteriota); 1 of 33 orthologous groups present.

- Rpl7Ae, Ribosomal protein L7Ae (RNA K-turn-binding protein) (COG1358): RDY08_RS02755 (WP_307904896.1, 178 aa)
Not found in this genome: RPP1A (COG2058), RPL13 (COG4352), RPL14A (COG2163), RPL15A (COG1632), RPL18A (COG1727), RPL19A (COG2147), RPL20A (COG2157), RPL21A (COG2139), RPL24A (COG2075), RPL30E (COG1911), RPL31A (COG2097), Rpl32e (COG1717), RPL34A (COG2174), Rpl35A (COG2451), RPL43A (COG1997), RPL37A (COG2126), RPL39 (COG2167), RPL40A (COG1552), RPL42A (COG1631), RPS3A (COG1890), RPS4A (COG1471), RPS6A (COG2125), RPS8A (COG2007), RPS17A (COG1383), RPS19A (COG2238), RPS24A (COG2004), RPS25 (COG4901), RPS26B (COG4830), RPS27ae (COG1998), RPS27A (COG2051), RPS28A (COG2053), RPS30 (COG4919)
